One subsystem of EMBL GEMs Propionispora vibrioides DSM 13305, a genome-scale metabolic model of Propionispora vibrioides DSM 13305: 7 reactions and 2 genes.
The model file names no subsystems; reactions are grouped by the subsystem or pathway that their identifiers have in BiGG, VMH, KEGG or MetaCyc, so a group may be only a fragment of its pathway.

reaction | equation | compartment | EC | gene rule | PMID
Benzoylsuccinyl-CoA thiolase | CoA + 4 H+ + O-Succinylbenzoyl-CoA <-> Succinyl-CoA + Benzoyl-CoA | cytosol | - | - | -
Succinyl:benzoate CoA transferase | 4 H+ + Succinyl-CoA + Benzoate <-> Succinate + Benzoyl-CoA | cytosol | - | WP_091749185.1 | -
Succinyl:4-hydroxybenzoate CoA transferase | 4-Hydroxybenzoate + Succinyl-CoA <-> Succinate + 4 hydroxybenoyl CoA | cytosol | - | WP_091749185.1 | -
Benzaldehyde dehydrogenase | H2O + NAD+ + Benzaldehyde -> 2 H+ + NADH + Benzoate | cytosol | 1.2.1.29 | WP_091747362.1 | -
P-cresol transport vis diffusion (extra-organism to periplasm) | P-Cresol [periplasm] <-> P-Cresol [extracellular space] | several | - | - | -
P-cresol methylhydroxylase (membrane bound, enzyme) | H2O + P-Cresol + 2 Periplasmic cytochromes c type oxidized -> 2 H+ + 4-Hydroxy-benzyl alcohol + 2 Periplasmic cytochromes c type - reduced | periplasm | - | - | -
VNDH 2 | H2O + NAD+ + 4-Hydroxybenzaldehyde -> 4-Hydroxybenzoate + 2 H+ + NADH | cytosol | 1.2.1.64 | WP_091747362.1 | -

Subsystem: Aromatic Compound degradation